Threonine and Lysine Metabolism in Pediococcus ethanolidurans DSM 22301
Subsystem of EMBL GEMs Pediococcus ethanolidurans DSM 22301, a genome-scale metabolic model of Pediococcus ethanolidurans DSM 22301. It holds 11 reactions and 13 genes.
The model file names no subsystems; reactions are grouped by the subsystem or pathway that their identifiers have in BiGG, VMH, KEGG or MetaCyc, so a group may be only a fragment of its pathway.

reaction | equation | compartment | EC | gene rule | PMID
Aspartate kinase | L-Aspartate + ATP <=> 4-Phospho-L-aspartate + ADP | cytosol | 2.7.2.4 | WP_057805679.1 or WP_057807861.1 | -
Aspartate-semialdehyde dehydrogenase | L-Aspartate 4-semialdehyde + Nicotinamide adenine dinucleotide phosphate + Phosphate <=> 4-Phospho-L-aspartate + H+ + Nicotinamide adenine dinucleotide phosphate - reduced | cytosol | 1.2.1.11 | WP_057808065.1 | -
L-allo-threonine dehydrogenase | L-Allo-threonine + Nicotinamide adenine dinucleotide phosphate <=> L-2-Amino-3-oxobutanoate + H+ + Nicotinamide adenine dinucleotide phosphate - reduced | cytosol | 1.1.1.381 | WP_057805055.1 or WP_057805072.1 or WP_057805248.1 | -
Homoserine dehydrogenase (NADPH) | L-Homoserine + Nicotinamide adenine dinucleotide phosphate <=> L-Aspartate 4-semialdehyde + H+ + Nicotinamide adenine dinucleotide phosphate - reduced | cytosol | 1.1.1.3 | - | -
Dihydrodipicolinate synthase | L-Aspartate 4-semialdehyde + Pyruvate => 2,3-Dihydrodipicolinate + H+ + 2 H2O | cytosol | - | WP_057808071.1 | -
Dihydrodipicolinate reductase (NADPH) | 2,3-Dihydrodipicolinate + H+ + Nicotinamide adenine dinucleotide phosphate - reduced => Nicotinamide adenine dinucleotide phosphate + 2,3,4,5-Tetrahydrodipicolinate | cytosol | 1.3.1.26 | WP_057808069.1 | -
Tetrahydrodipicolinate succinylase | H2O + Succinyl-CoA + 2,3,4,5-Tetrahydrodipicolinate => Coenzyme A + N-Succinyl-2-L-amino-6-oxoheptanedioate | cytosol | 2.3.1.117 | - | -
Succinyldiaminopimelate transaminase | 2-Oxoglutarate + N-Succinyl-LL-2,6-diaminoheptanedioate <=> L-Glutamate + N-Succinyl-2-L-amino-6-oxoheptanedioate | cytosol | 2.6.1.17 | - | -
Succinyl-diaminopimelate desuccinylase | H2O + N-Succinyl-LL-2,6-diaminoheptanedioate => LL-2,6-Diaminoheptanedioate + Succinate | cytosol | 3.5.1.18 | WP_057804992.1 or WP_057805477.1 or WP_057806677.1 | -
Diaminopimelate epimerase | LL-2,6-Diaminoheptanedioate <=> Meso-2,6-Diaminoheptanedioate | cytosol | 5.1.1.7 | WP_057807859.1 | -
Diaminopimelate decarboxylase | Meso-2,6-Diaminoheptanedioate + H+ => CO2 + L-Lysine | cytosol | 4.1.1.20 | WP_057808077.1 | -

Genes: WP_057808065.1, WP_057805679.1, WP_057807861.1, WP_057805055.1, WP_057805072.1, WP_057805248.1, WP_057808077.1, WP_057807859.1, WP_057808069.1, WP_057808071.1, WP_057804992.1, WP_057805477.1, WP_057806677.1